Organism: Pasteurella testudinis DSM 23072. Proteins placed by automatic annotation (unreviewed entries).

Member: 3-deoxy-8-phosphooctulonate synthase (EC 2.5.1.55). Genes: kdsA (SAMN05660772_02491, A0A1W1UWP7)
  D-arabinose 5-phosphate + phosphoenolpyruvate + H2O = 3-deoxy-alpha-D-manno-2-octulosonate-8-phosphate + phosphate [RHEA:14053]
Member: Kdo2-lipid IVA acyltransferase (EC 2.3.1.241). Genes: lpxL (SAMN05660772_02495, A0A1W1UWE3)
  an alpha-Kdo-(2->4)-alpha-Kdo-(2->6)-lipid IVA + a fatty acyl-[ACP] = an alpha-Kdo-(2->4)-alpha-Kdo-(2->6)-(acyl)-lipid IVA + holo-[ACP] [RHEA:69396]
Member: acyl-Kdo2-lipid IVA acyltransferase (EC 2.3.1.243). Genes: lpxM (SAMN05660772_01099, A0A1W1V4G4)
  an alpha-Kdo-(2->4)-alpha-Kdo-(2->6)-(acyl)-lipid IVA + a fatty acyl-[ACP] = an alpha-Kdo-(2->4)-alpha-Kdo-(2->6)-lipid A + holo-[ACP] [RHEA:69400]

Pathway: lipopolysaccharide biosynthesis (bacterial outer membrane biogenesis) in Pasteurella testudinis DSM 23072.
